Organism: Triticum turgidum
Source: MapMan bin assignment (PLAZA 5.0)

H3K9 (2):
TRITD1Av1G026240, TRITD1Bv1G035190

H3K36 (4):
TRITD5Av1G127450 TRITD5Av1G160020 TRITD5Bv1G106690 TRITD5Bv1G149660

MapMan bin: Chromatin organisation > post-translational histone modification > histone lysine methylation > histone methylation reader activities
Identifier: 12.3.3.9
Parent bin: Chromatin organisation > post-translational histone modification > histone lysine methylation
Child terms with annotated genes: Chromatin organisation > post-translational histone modification > histone lysine methylation > histone methylation reader activities > histone H3K9 methylation reader (AGDP1) (2); Chromatin organisation > post-translational histone modification > histone lysine methylation > histone methylation reader activities > histone H3K36 methylation reader (EML) (4)
